Gut microbiome atlas model msp_0296: Phenylalanine, tyrosine and tryptophan biosynthesis
Organism: unclassified Roseburia (metagenomic species pangenome msp_0296)
18 reactions.
The model file names no subsystems; reactions are grouped by the subsystem or pathway that their identifiers have in BiGG, VMH, KEGG or MetaCyc, so a group may be only a fragment of its pathway.

1. L-Serine hydro-lyase (adding indoleglycerol-phosphate), EC 4.2.1.20
   L-Serine + indol → H2O + L-Tryptophan  (cytosol)

2. L-Arogenate hydro-lyase (decarboxylating), EC 4.2.1.51, 4.2.1.91
   H+ + Pretyrosine → H2O + CO2 + L-Phenylalanine  (cytosol)

3. Phosphoenolpyruvate:D-erythrose-4-phosphate, EC 2.5.1.54, 4.1.2.15
   H2O + Phosphoenolpyruvate + D-Erythrose4-phosphate → Phosphate + H+ + DAHP  (cytosol)

4. 2-Dehydro-3-deoxy-D-arabino-heptonate 7-phosphate phosphate-lyase, EC 4.2.3.4, 4.6.1.3
   DAHP → Phosphate + H+ + 5-Dehydroquinate  (cytosol)

5. 3-Dehydroquinate hydro-lyase, EC 4.2.1.10
   5-Dehydroquinate → H2O + 3-Dehydroshikimate  (cytosol)

6. Shikimate:NADP+ 5-oxidoreductase, EC 1.1.1.25, 1.1.1.282
   NADP + Shikimate ⇌ NADPH + H+ + 3-Dehydroshikimate  (cytosol)

7. (1S,2R)-1-C-(indol-3-yl)glycerol 3-phosphate, EC 4.1.2.8, 4.2.1.20
   Glyceraldehyde3-phosphate + indol → Indoleglycerol phosphate  (cytosol)

8. ATP:shikimate 3-phosphotransferase, EC 2.7.1.71
   ATP + Shikimate → ADP + 3-phosphoshikimate  (cytosol)

9. Phosphoenolpyruvate:3-phosphoshikimate, EC 2.5.1.19
   Phosphoenolpyruvate + 3-phosphoshikimate ⇌ Phosphate + H+ + 5-O--1-Carboxyvinyl-3-phosphoshikimate  (cytosol)

10. 5-O-(1-Carboxyvinyl)-3-phosphoshikimate phosphate-lyase, EC 4.2.3.5
   5-O--1-Carboxyvinyl-3-phosphoshikimate → Phosphate + H+ + Chorismate  (cytosol)

11. Chorismate pyruvate-lyase (amino-accepting), EC 4.1.3.27
   NH3 + Chorismate → H2O + Pyruvate + H+ + Anthranilate  (cytosol)

12. N-(5-Phospho-D-ribosyl)anthranilate:pyrophosphate, EC 2.4.2.18
   Anthranilate + PRPP → PPi + N-5-phosphoribosyl-anthranilate  (cytosol)

13. N-(5-Phospho-beta-D-ribosyl)anthranilate ketol-isomerase, EC 5.3.1.24
   N-5-phosphoribosyl-anthranilate ⇌ 1-(2-carboxyphenylamino)-1-deoxyribulose 5-phosphate  (cytosol)

14. 1-(2-Carboxyphenylamino)-1-deoxy-D-ribulose-5-phosphate, EC 4.1.1.48
   H+ + 1-(2-carboxyphenylamino)-1-deoxyribulose 5-phosphate → H2O + CO2 + Indoleglycerol phosphate  (cytosol)

15. Chorismate pyruvate-lyase (amino-accepting), EC 4.1.3.27
   L-Glutamine + Chorismate → Pyruvate + L-Glutamate + H+ + Anthranilate  (cytosol)

16. Chorismate pyruvatemutase, EC 5.4.99.5
   Chorismate → Prephenate  (cytosol)

17. Prephenate hydro-lyase (decarboxylating), EC 4.2.1.51, 4.2.1.91
   H+ + Prephenate → H2O + CO2 + Phenylpyruvate  (cytosol)

18. Prephenate:NAD+ oxidoreductase(decarboxylating), EC 1.3.1.12, 1.3.1.43, 1.3.1.52
   NAD + Prephenate → NADH + CO2 + p-hydroxyphenylpyruvate  (cytosol)